O-Antigen nucleotide sugar biosynthesis - Mucilaginibacter ginsenosidivorans
KEGG pathway mgin00541
Organism: Mucilaginibacter ginsenosidivorans (Prokaryotes > Bacteria > Bacteroidota > Mucilaginibacter)
Derived from the reference map by orthology, which does not show that the pathway is active here.
Class: Metabolism > Glycan biosynthesis and metabolism

The O-antigen is a repetitive glycan polymer with a repeat unit of two to six sugar residues, and comprises the outermost and immunogenic domain of the lipopolysaccharide (map00540). Most of the sugar residues are derived from nucleotide sugars and the genes for their biosynthesis seem to be well conserved among Gram-negative bacterial species. They include UDP-sugars synthesized from Glc-1P via UDP-Glc or from GlcNAc-1P via UDP-GlcNAc, GDP-sugars synthesized from Fru-6P via GDP-Man, and dTDP-sugars and CDP-sugars synthesized from Glc-1P via dTDP-Glc and CDP-Glc, respectively. CMP-sugars are also synthesized from UDP-GlcNAc. The O-antigen nucleotide sugar biosynthesis genes often form gene clusters with glycosyltransferase genes and other processing genes such as for translocation and polymerization.

dTDP-L-Rha biosynthesis, Glc-1P => dTDP-L-Rha (module M00793, complete in this genome)
1. D-Glucose 1-phosphate => dTDP-glucose. dTTP + D-Glucose 1-phosphate <=> Diphosphate + dTDP-glucose (R02328, EC 2.7.7.24). Catalysed by glucose-1-phosphate thymidylyltransferase: rfbA (FRZ54_21825).
2. dTDP-glucose => dTDP-4-oxo-6-deoxy-D-glucose. dTDP-glucose <=> dTDP-4-oxo-6-deoxy-D-glucose + H2O (R06513, EC 4.2.1.46). Catalysed by dTDP-glucose 4,6-dehydratase: FRZ54_09100, rfbB (FRZ54_09110).
3. dTDP-4-oxo-6-deoxy-D-glucose <=> dTDP-4-dehydro-beta-L-rhamnose (R06514, EC 5.1.3.13). Catalysed by dTDP-4-dehydrorhamnose 3,5-epimerase: rfbC (FRZ54_21835).
4. dTDP-4-dehydro-beta-L-rhamnose => dTDP-L-rhamnose. dTDP-L-rhamnose + NADP+ <=> dTDP-4-dehydro-beta-L-rhamnose + NADPH + H+ (R02777, EC 1.1.1.133). Catalysed by dTDP-4-dehydrorhamnose reductase: rfbD (FRZ54_21830).

UDP-GalNAcA biosynthesis, UDP-GlcNAc => UDP-GalNAcA (module M01036, complete in this genome)
1. UDP-N-acetyl-alpha-D-glucosamine => UDP-N-acetyl-2-amino-2-deoxy-D-glucuronate. UDP-N-acetyl-alpha-D-glucosamine + 2 NAD+ + H2O <=> UDP-N-acetyl-2-amino-2-deoxy-D-glucuronate + 2 NADH + 2 H+ (R00421, EC 1.1.1.136). Catalysed by UDP-N-acetyl-D-glucosamine/UDP-N-acetyl-D-galactosamine dehydrogenase: FRZ54_21775.
2. UDP-N-acetyl-2-amino-2-deoxy-D-glucuronate <=> UDP-N-acetyl-D-galactosaminuronic acid (R08706, EC 5.1.3.45). Catalysed by UDP-N-acetylglucosamine/UDP-N-acetyl-alpha-D-glucosaminouronate 4-epimerase: FRZ54_07465, FRZ54_05360.
3. From the substrate of step 1: UDP-N-acetyl-alpha-D-glucosamine <=> UDP-N-acetyl-D-galactosamine (R00418, EC 5.1.3.7). Catalysed by UDP-N-acetylglucosamine/UDP-N-acetyl-alpha-D-glucosaminouronate 4-epimerase: FRZ54_07465, FRZ54_05360.
4. UDP-N-acetyl-D-galactosamine => UDP-N-acetyl-D-galactosaminuronic acid. UDP-N-acetyl-D-galactosamine + 2 NAD+ + H2O <=> UDP-N-acetyl-D-galactosaminuronic acid + 2 NADH + 2 H+ (R06894, EC 1.1.1.-). Catalysed by UDP-N-acetyl-D-glucosamine/UDP-N-acetyl-D-galactosamine dehydrogenase: FRZ54_21775.

GDP-L-Fuc biosynthesis, GDP-Man => GDP-L-Fuc (module M01016, complete in this genome)
1. GDP-mannose => GDP-4-dehydro-6-deoxy-D-mannose. GDP-mannose <=> GDP-4-dehydro-6-deoxy-D-mannose + H2O (R00888, EC 4.2.1.47). Catalysed by GDPmannose 4,6-dehydratase: gmd (FRZ54_00440), gmd (FRZ54_17805).
2. GDP-4-dehydro-6-deoxy-D-mannose => GDP-L-fucose. GDP-L-fucose + NADP+ <=> GDP-4-dehydro-6-deoxy-D-mannose + NADPH + H+ (R05692, EC 1.1.1.271). Catalysed by GDP-L-fucose synthase: FRZ54_21840.

Further reactions
  UDP-glucose => UDP-glucuronate. UDP-glucose + H2O + 2 NAD+ <=> UDP-glucuronate + 2 NADH + 2 H+ (R00286, EC 1.1.1.22). Catalysed by UDPglucose 6-dehydrogenase: FRZ54_09095.
  UDP-N-acetyl-alpha-D-glucosamine <=> UDP-N-acetyl-D-mannosamine (R00420, EC 5.1.3.14). Catalysed by UDP-N-acetylglucosamine 2-epimerase (non-hydrolysing): FRZ54_21740.
  D-Mannose 1-phosphate <=> GDP-mannose. GTP + D-Mannose 1-phosphate <=> Diphosphate + GDP-mannose (R00885, EC 2.7.7.13). Catalysed by mannose-1-phosphate guanylyltransferase: FRZ54_16865.

Other genes on the map
  galE (FRZ54_09105): UDP-glucose 4-epimerase GalE [K01784; EC 5.1.3.2]
  FRZ54_22325: mannose-6-phosphate isomerase [K01809; EC 5.3.1.8]
  glmM (FRZ54_20670): phosphoglucosamine mutase [K01840; EC 5.4.2.8]

Compounds on the reference map, across all species
UDP-glucose; UDP-N-acetyl-alpha-D-glucosamine; UDP-alpha-D-galactose; D-Fructose 6-phosphate; GDP-mannose; D-Glucose 1-phosphate; CMP-N-acetylneuraminate; UDP-glucuronate; UDP-N-acetyl-D-galactosamine; N-Acetylneuraminate; D-Mannose 6-phosphate; GDP-L-fucose; CDP-glucose; UDP-D-galacturonate; D-Mannose 1-phosphate; N-Acetyl-D-mannosamine; dTDP-4-dehydro-beta-L-rhamnose; dTDP-glucose; UDP-N-acetyl-D-mannosamine; CDP-4-dehydro-6-deoxy-D-glucose; GDP-4-dehydro-6-deoxy-D-mannose; CDP-abequose; UDP-L-iduronate; GDP-6-deoxy-D-talose; GDP-6-deoxy-D-mannose; dTDP-6-deoxy-beta-L-talose; dTDP-L-rhamnose; CDP-3,6-dideoxy-D-glucose; CDP-3,6-dideoxy-D-mannose; UDP-alpha-D-galactofuranose; dTDP-4-amino-4,6-dideoxy-D-glucose; CDP-4-dehydro-3,6-dideoxy-D-glucose; dTDP-4-amino-4,6-dideoxy-D-galactose; N-Acetyl-alpha-D-glucosamine 1-phosphate; UDP-N-acetyl-2-amino-2-deoxy-D-glucuronate; UDP-2-acetamido-4-dehydro-2,6-dideoxyglucose; UDP-2-acetamido-4-amino-2,4,6-trideoxy-alpha-D-glucose; dTDP-4-acetamido-4,6-dideoxy-D-glucose; UDP-N-acetyl-D-mannosaminouronate; dTDP-D-fucose; dTDP-4-oxo-6-deoxy-D-glucose; dTDP-3-oxo-6-deoxy-D-glucose; dTDP-3-amino-3,6-dideoxy-D-glucose; UDP-N-acetyl-D-galactosaminuronic acid; CDP-4-dehydro-3,6-dideoxy-D-glucose epimer; CDP-ascarylose; UDP-2,3-diacetamido-2,3-dideoxy-alpha-D-glucuronate; UDP-2,3-diacetamido-2,3-dideoxy-alpha-D-mannuronate; UDP-2-acetamido-2,6-dideoxy-beta-L-arabino-hexos-4-ulose; dTDP-3-amino-3,6-dideoxy-alpha-D-galactopyranose; dTDP-3-dehydro-6-deoxy-alpha-D-galactopyranose; UDP-4-amino-4,6-dideoxy-N-acetyl-beta-L-altrosamine; UDP-2,4-bis(acetamido)-2,4,6-trideoxy-beta-L-altropyranose; 2,4-Bis(acetamido)-2,4,6-trideoxy-beta-L-altropyranose; Pseudaminic acid; CMP-pseudaminic acid; dTDP-3-acetamido-3,6-dideoxy-alpha-D-galactopyranose; UDP-2-acetamido-3-amino-2,3-dideoxy-alpha-D-glucuronate; UDP-2-acetamido-2-deoxy-alpha-D-ribo-hex-3-uluronate; dTDP-4-acetamido-4,6-dideoxy-alpha-D-galactose; GDP-4-dehydro-3,6-dideoxy-alpha-D-mannose; GDP-beta-L-colitose; GDP-4-amino-4,6-dideoxy-alpha-D-mannose; GDP-4-acetamido-4,6-dideoxy-alpha-D-mannose; dTDP-alpha-D-fucofuranose; UDP-2-acetamido-2,6-dideoxy-beta-L-talose; UDP-2-acetamido-2,6-dideoxy-beta-L-lyxo-4-hexulose; UDP-N-acetyl-beta-L-fucosamine; UDP-2-acetamido-2-deoxy-alpha-D-galacturonamide; UDP-2,3-dideoxy-2-acetamido-3-acetamidino-alpha-D-mannuronic acid; UDP-2-acetamido-4-(D-alanylamino)-2,4,6-trideoxy-alpha-D-glucopyranose; UDP-2-acetamido-4-(D-alanylamino)-2,4,6-trideoxy-alpha-D-mannopyranose; 2-Acetamido-4-(D-alanylamino)-2,4,6-trideoxy-D-mannopyranose; 5-N-Acetyl-7-N-(D-alanyl)-legionaminic acid; CMP-5-N-acetyl-7-N-(D-alanyl)-legionaminic acid; UDP-2,4-diacetamido-2,4,6-trideoxy-beta-L-idose; UDP-2,4-diacetamido-2,4,6-trideoxy-beta-L-gulose; 2,4-Diacetamido-2,4,6-trideoxy-beta-L-gulose; 5,7-Diacetamido-3,5,7,9-tetradeoxy-L-glycero-D-galacto-non-2-ulosonic acid; CMP-5,7-diacetamido-3,5,7,9-tetradeoxy-L-glycero-D-galacto-non-2-ulosonic acid; dTDP-3-acetamido-3,6-dideoxy-alpha-D-glucose; UDP-2-acetamido-2,6-dideoxy-beta-L-mannose; UDP-2-acetamido-2,6-dideoxy-beta-L-glucose; UDP-2-acetamido-2,6-dideoxy-alpha-D-galactose; UDP-2-acetamido-2,6-dideoxy-alpha-D-glucose; UDP-2,6-dideoxy-2-acetamidino-beta-L-galactose; UDP-4-amino-4,6-dideoxy-N-acetyl-beta-L-idosamine; GDP-N-formyl-alpha-D-perosamine; UDP-2-acetamido-4-amino-2,4,6-trideoxy-D-galactose; UDP-2-acetamido-2-deoxy-L-altruronic acid

Modules complete in this genome
  CMP-KDO biosynthesis, ribulose-5P => CMP-KDO (M00063)
  dTDP-L-Rha biosynthesis, Glc-1P => dTDP-L-Rha (M00793)
  GDP-L-Fuc biosynthesis, GDP-Man => GDP-L-Fuc (M01016)
  UDP-GalNAcA biosynthesis, UDP-GlcNAc => UDP-GalNAcA (M01036)

Related pathways
  Amino sugar and nucleotide sugar metabolism
